Organism: Mycoavidus cysteinexigens. Proteins placed by automatic annotation (unreviewed entries).

Member: preQ1 synthase (EC 1.7.1.13). Genes: queF (MCB1EB_0768, A0A2Z6EU08)
  7-aminomethyl-7-carbaguanine + 2 NADP(+) = 7-cyano-7-carbaguanine + 2 NADPH + 3 H(+) [RHEA:13409]
Member: tRNA-guanosine(34) preQ1 transglycosylase (EC 2.4.2.29). Genes: tgt (MCB1EB_2015, A0A2Z6EXK7)
  7-aminomethyl-7-carbaguanine + guanosine(34) in tRNA = 7-aminomethyl-7-carbaguanosine(34) in tRNA + guanine [RHEA:24104]
Member: S-adenosylmethionine:tRNA ribosyltransferase-isomerase (EC 2.4.99.17). Genes: queA (MCB1EB_2014, A0A2Z6EYG6)
  7-aminomethyl-7-carbaguanosine(34) in tRNA + S-adenosyl-L-methionine = epoxyqueuosine(34) in tRNA + adenine + L-methionine + 2 H(+) [RHEA:32155]
Member: epoxyqueuosine reductase (EC 1.17.99.6). Genes: queG (MCB1EB_2166, A0A2Z6EY34)
  epoxyqueuosine(34) in tRNA + AH2 = queuosine(34) in tRNA + A + H2O [RHEA:32159]

Pathway: tRNA-queuosine biosynthesis (trna modification) in Mycoavidus cysteinexigens.
